Purine nucleoside salvage in Rubrivivax gelatinosus IL144

Class: Purine metabolism. Proteins placed by automatic annotation (unreviewed entries).

Other members. Genes: punA (RGE_45580, I0HY06)
